Organism: Amycolatopsis keratiniphila. Proteins placed by automatic annotation (unreviewed entries).

Member: 5-amino-6-(D-ribitylamino)uracil--L-tyrosine 4-hydroxyphenyl transferase (EC 2.5.1.147); 7,8-didemethyl-8-hydroxy-5-deazariboflavin synthase (EC 4.3.1.32). Genes: fbiC (AORI_1815, R4T174)
  5-amino-6-(D-ribitylamino)uracil + L-tyrosine + S-adenosyl-L-methionine = 5-amino-5-(4-hydroxybenzyl)-6-(D-ribitylimino)-5,6-dihydrouracil + 2-iminoacetate + 5'-deoxyadenosine + L-methionine + H(+) [RHEA:55200]
  5-amino-5-(4-hydroxybenzyl)-6-(D-ribitylimino)-5,6-dihydrouracil + S-adenosyl-L-methionine = 7,8-didemethyl-8-hydroxy-5-deazariboflavin + 5'-deoxyadenosine + L-methionine + NH4(+) + H(+) [RHEA:55204]

Pathway: coenzyme F0 biosynthesis (cofactor biosynthesis) in Amycolatopsis keratiniphila.
